Pathway: Biosynthesis of various plant secondary metabolites - Gottschalkiaceae bacterium SANA
KEGG pathway gbx00999
Organism: Gottschalkiaceae bacterium SANA (Prokaryotes > Bacteria > other Bacillota > unclassified Gottschalkiaceae)
Derived from the reference map by orthology, which does not show that the pathway is active here.
Only part of this genome's gene assignments is listed here.
Class: Metabolism > Biosynthesis of other secondary metabolites

## Reactions
- L-Methionine => S-Adenosyl-L-methionine. Orthophosphate + Diphosphate + S-Adenosyl-L-methionine <=> ATP + L-Methionine + H2O (R00177, EC 2.5.1.6). Catalysed by S-adenosylmethionine synthetase: metK (SANA_26770).
- cis-beta-D-Glucosyl-2-hydroxycinnamate => cis-2-Hydroxycinnamate. cis-beta-D-Glucosyl-2-hydroxycinnamate + H2O <=> cis-2-Hydroxycinnamate + D-Glucose (R04998, EC 3.2.1.21). Catalysed by beta-glucosidase: SANA_02820.
